Organism: Mycoplasmopsis anatis 1340. Proteins placed by automatic annotation (unreviewed entries).

Sub-pathway: AMP from ADP
Step 1 of 1: adenylate kinase (EC 2.7.4.3). Genes: adk (GIG_01665, F9QD27)
  AMP + ATP = 2 ADP [RHEA:12973]

Sub-pathway: AMP from adenine
Step 1 of 1: adenine phosphoribosyltransferase (EC 2.4.2.7). Genes: apt (GIG_01850, F9QD64)
  AMP + diphosphate = 5-phospho-alpha-D-ribose 1-diphosphate + adenine [RHEA:16609]

Pathway: AMP biosynthesis via salvage pathway (purine metabolism) in Mycoplasmopsis anatis 1340.
